Lipopolysaccharide biosynthesis - Kaistella carnis
KEGG pathway ccas00540
Organism: Kaistella carnis (Prokaryotes > Bacteria > Bacteroidota > Kaistella)
Derived from the reference map by orthology, which does not show that the pathway is active here.
Class: Metabolism > Glycan biosynthesis and metabolism

KDO2-lipid A biosynthesis, Raetz pathway, LpxL-LpxM type (module M00060, partly present):
Step 1: UDP-N-acetyl-alpha-D-glucosamine => UDP-3-O-(3-hydroxytetradecanoyl)-N-acetylglucosamine. (3R)-3-Hydroxytetradecanoyl-[acyl-carrier protein] + UDP-N-acetyl-alpha-D-glucosamine <=> Acyl-carrier protein + UDP-3-O-(3-hydroxytetradecanoyl)-N-acetylglucosamine (R04567, EC 2.3.1.129). Catalysed by UDP-N-acetylglucosamine acyltransferase: EIB73_13710.
Step 2: UDP-3-O-(3-hydroxytetradecanoyl)-N-acetylglucosamine => UDP-3-O-(3-hydroxytetradecanoyl)-D-glucosamine. UDP-3-O-(3-hydroxytetradecanoyl)-N-acetylglucosamine + H2O <=> UDP-3-O-(3-hydroxytetradecanoyl)-D-glucosamine + Acetate (R04587, EC 3.5.1.108). Catalysed by UDP-3-O-[3-hydroxymyristoyl] N-acetylglucosamine deacetylase / 3-hydroxyacyl-[acyl-carrier-protein] dehydratase: EIB73_13705.
Step 3: UDP-3-O-(3-hydroxytetradecanoyl)-D-glucosamine => UDP-2,3-bis(3-hydroxytetradecanoyl)glucosamine. UDP-3-O-(3-hydroxytetradecanoyl)-D-glucosamine + (3R)-3-Hydroxytetradecanoyl-[acyl-carrier protein] <=> UDP-2,3-bis(3-hydroxytetradecanoyl)glucosamine + Acyl-carrier protein (R04550, EC 2.3.1.191). Catalysed by UDP-3-O-[3-hydroxymyristoyl] glucosamine N-acyltransferase: lpxD (EIB73_13700), EIB73_13720.
Step 4: UDP-2,3-bis(3-hydroxytetradecanoyl)glucosamine => Lipid X. UDP-2,3-bis(3-hydroxytetradecanoyl)glucosamine + H2O <=> UMP + Lipid X (R04549, EC 3.6.1.54). Catalysed by UDP-2,3-diacylglucosamine hydrolase: EIB73_05500.
Step 5: UDP-2,3-bis(3-hydroxytetradecanoyl)glucosamine + Lipid X => Lipid A disaccharide. UDP-2,3-bis(3-hydroxytetradecanoyl)glucosamine + Lipid X <=> UDP + Lipid A disaccharide (R04606, EC 2.4.1.182). Catalysed by lipid-A-disaccharide synthase: EIB73_08375.
Step 6: Lipid A disaccharide => 2,3,2'3'-Tetrakis(3-hydroxytetradecanoyl)-D-glucosaminyl-1,6-beta-D-glucosamine 1,4'-bisphosphate. ATP + Lipid A disaccharide <=> ADP + 2,3,2'3'-Tetrakis(3-hydroxytetradecanoyl)-D-glucosaminyl-1,6-beta-D-glucosamine 1,4'-bisphosphate (R04657, EC 2.7.1.130). Catalysed by tetraacyldisaccharide 4'-kinase: lpxK (EIB73_07820).
Step 7: 2,3,2'3'-Tetrakis(3-hydroxytetradecanoyl)-D-glucosaminyl-1,6-beta-D-glucosamine 1,4'-bisphosphate => 3-Deoxy-D-manno-octulosonyl-lipid IV(A). 2,3,2'3'-Tetrakis(3-hydroxytetradecanoyl)-D-glucosaminyl-1,6-beta-D-glucosamine 1,4'-bisphosphate + CMP-3-deoxy-D-manno-octulosonate <=> 3-Deoxy-D-manno-octulosonyl-lipid IV(A) + CMP (R04658, EC 2.4.99.12). Catalysed by 3-deoxy-D-manno-octulosonic-acid transferase: EIB73_12625.
Step 8: 3-Deoxy-D-manno-octulosonyl-lipid IV(A) => KDO2-lipid IVA. 3-Deoxy-D-manno-octulosonyl-lipid IV(A) + CMP-3-deoxy-D-manno-octulosonate <=> KDO2-lipid IVA + CMP (R05074, EC 2.4.99.13). Catalysed by 3-deoxy-D-manno-octulosonic-acid transferase: EIB73_12625.
Step 9: KDO2-lipid IVA => Lauroyl-KDO2-lipid IV(A). Dodecanoyl-[acyl-carrier protein] + KDO2-lipid IVA <=> Lauroyl-KDO2-lipid IV(A) + Acyl-carrier protein (R05146, EC 2.3.1.241). Catalysed by Kdo2-lipid IVA lauroyltransferase/acyltransferase: EIB73_00950.
Step 10: Lauroyl-KDO2-lipid IV(A) => KDO2-lipid A. Reaction R05075. No gene is listed for this step.

Further reactions:
D-Arabinose 5-phosphate => 3-Deoxy-D-manno-octulosonate 8-phosphate. 3-Deoxy-D-manno-octulosonate 8-phosphate + Orthophosphate <=> Phosphoenolpyruvate + D-Arabinose 5-phosphate + H2O (R03254, EC 2.5.1.55). Catalysed by 2-dehydro-3-deoxyphosphooctonate aldolase (KDO 8-P synthase): EIB73_02860.
3-Deoxy-D-manno-octulosonate 8-phosphate => 3-Deoxy-D-manno-octulosonate. 3-Deoxy-D-manno-octulosonate 8-phosphate + H2O <=> 3-Deoxy-D-manno-octulosonate + Orthophosphate (R03350, EC 3.1.3.45). Catalysed by 3-deoxy-D-manno-octulosonate 8-phosphate phosphatase (KDO 8-P phosphatase): EIB73_10450.
3-Deoxy-D-manno-octulosonate => CMP-3-deoxy-D-manno-octulosonate. CTP + 3-Deoxy-D-manno-octulosonate <=> Diphosphate + CMP-3-deoxy-D-manno-octulosonate (R03351, EC 2.7.7.38). Catalysed by 3-deoxy-manno-octulosonate cytidylyltransferase (CMP-KDO synthetase): kdsB (EIB73_02260).
Octadecanoyl-[acyl-carrier protein] + H. pylori KDO2-lipid IVA <=> Stearoyl-KDO2-lipid IVA + Acyl-carrier protein (R12193, EC 2.3.1.-). Catalysed by Kdo2-lipid IVA lauroyltransferase/acyltransferase: EIB73_00950.
D-Arabinose 5-phosphate <=> D-Ribulose 5-phosphate (R01530, EC 5.3.1.13). Catalysed by arabinose-5-phosphate isomerase: EIB73_03400.
3-Deoxy-D-manno-octulosonyl-lipid IV(A) + CMP-3-deoxy-D-manno-octulosonate <=> Di[3-deoxy-D-manno-octulosonyl]-lipid IV(A) + CMP (R06285, EC 2.4.99.13). Catalysed by 3-deoxy-D-manno-octulosonic-acid transferase: EIB73_12625.
